UMP biosynthesis via de novo pathway in Sphingobacterium zhuxiongii

Class: Pyrimidine metabolism. Proteins placed by automatic annotation (unreviewed entries).

Sub-pathway: (S)-dihydroorotate from bicarbonate
Step 1 of 3: carbamoyl-phosphate synthase (glutamine-hydrolyzing) (EC 6.3.5.5); glutaminase (EC 3.5.1.2). Genes: carA (GFH32_13380, A0A5Q0QDE3)
  hydrogencarbonate + L-glutamine + 2 ATP + H2O = carbamoyl phosphate + L-glutamate + 2 ADP + phosphate + 2 H(+) [RHEA:18633]
  L-glutamine + H2O = L-glutamate + NH4(+) [RHEA:15889]
Step 2 of 3: aspartate carbamoyltransferase (EC 2.1.3.2). Genes: pyrB (GFH32_03770, A0A5Q0Q8P4)
  carbamoyl phosphate + L-aspartate = N-carbamoyl-L-aspartate + phosphate + H(+) [RHEA:20013]

Sub-pathway: orotate from (S)-dihydroorotate (quinone route)
Step 1 of 1: dihydroorotate dehydrogenase (quinone) (EC 1.3.5.2). Genes: pyrD (GFH32_07960, A0A5Q0Q9P5)
  (S)-dihydroorotate + a quinone = orotate + a quinol [RHEA:30187]

Sub-pathway: UMP from orotate
Step 1 of 2: orotate phosphoribosyltransferase (EC 2.4.2.10). Genes: pyrE (GFH32_06615, A0A5Q0QE36)
  orotidine 5'-phosphate + diphosphate = orotate + 5-phospho-alpha-D-ribose 1-diphosphate [RHEA:10380]
Step 2 of 2: orotidine-5'-phosphate decarboxylase (EC 4.1.1.23). Genes: pyrF (GFH32_05540, A0A5Q0Q6W8)
  orotidine 5'-phosphate + H(+) = UMP + CO2 [RHEA:11596]
